EMBL GEMs Bacillus okuhidensis DSM 13666: Alternate Carbon Metabolism
Organism: Bacillus okuhidensis DSM 13666
102 reactions and 88 genes.
The model file names no subsystems; reactions are grouped by the subsystem or pathway that their identifiers have in BiGG, VMH, KEGG or MetaCyc, so a group may be only a fragment of its pathway.

reaction | equation | compartment | EC | gene rule | PMID
2-dehydro-D-gluconate reductase (NADH) | H+ + NADH + 2-Dehydro-D-gluconate -> D-Gluconate + NAD+ | cytosol | - | FED51_RS16815 [WP_053431925_1] | -
5-dehydro-D-gluconate reductase | 5-Dehydro-D-gluconate + H+ + NADPH <-> D-Gluconate + NADP+ | cytosol | 1.1.1.69 | FED51_RS08230 [WP_053431436_1] or FED51_RS03920 [WP_053432611_1] | -
Gluconokinase | ATP + D-Gluconate -> 6-Phospho-D-gluconate + ADP + H+ | cytosol | 2.7.1.12 | FED51_RS13535 [WP_053430845_1] | -
2-dehydro-D-gluconate reductase (NADPH) | H+ + NADPH + 2-Dehydro-D-gluconate -> D-Gluconate + NADP+ | cytosol | 1.1.1.215 | FED51_RS16815 [WP_053431925_1] | -
Arbutin 6-phosphate glucohydrolase | Arbutin 6-phosphate + H2O -> D-Glucose 6-phosphate + Hydroquinone | cytosol | 3.2.1.86 | FED51_RS01125 [WP_053432047_1] or FED51_RS01130 [WP_053432048_1] | -
Phosphoglucomutase | D-Glucose 1-phosphate <-> D-Glucose 6-phosphate | cytosol | 5.4.2.5 | glmM [WP_053432101_1] | -
Alcohol dehydrogenase (methanol) | Methanol + NAD+ <-> Formaldehyde + H+ + NADH | cytosol | 1.1.1.244 | FED51_RS03045 [WP_053432294_1] | -
Alcohol dehydrogenase (butanol) | NAD+ + Butanol <-> Butanal + H+ + NADH | cytosol | 1.1.1, 1.1.1.- | FED51_RS03045 [WP_053432294_1] | -
Aldehyde dehydrogenase (butanal, NAD) | Butanal + H2O + NAD+ -> Butyrate (n-C4:0) + 2 H+ + NADH | cytosol | - | WP_053431792.1 or FED51_RS03065 [WP_053432291_1] | -
Aldehyde dehydrogenase (propanal, NADP) | H2O + NADP+ + Propanal -> 2 H+ + NADPH + Propionate (n-C3:0) | cytosol | - | adh [WP_053432437_1] | -
Acetate-CoA ligase (ADP-forming) | ATP + CoA + Propionate (n-C3:0) -> ADP + Phosphate + Propanoyl-CoA | cytosol | 6.2.1.13 | FED51_RS06360 [WP_053431648_1] | -
2-methylcitrate synthase | H2O + Oxaloacetate + Propanoyl-CoA -> 2-Methylcitrate + CoA + H+ | cytosol | 2.3.3.5 | mmgD [WP_053430054_1] | -
Phosphate acetyltransferase | Phosphate + Propanoyl-CoA -> CoA + Propanoyl phosphate | cytosol | 2.3.1.8 | pta [WP_083445437_1] | -
Propionate kinase | ADP + Propanoyl phosphate <-> ATP + Propionate (n-C3:0) | cytosol | 2.7.2.15 | FED51_RS16195 [WP_041820809_1] | -
Altronate hydrolase | D-Altronate -> 2-Dehydro-3-deoxy-D-gluconate + H2O | cytosol | 4.2.1.7 | FED51_RS02760 [WP_053432204_1] | -
2-dehydro-3-deoxygluconokinase | 2-Dehydro-3-deoxy-D-gluconate + ATP -> 2-Dehydro-3-deoxy-D-gluconate 6-phosphate + ADP + H+ | cytosol | 2.7.1.45 | FED51_RS19045 [WP_053430182_1] | -
N-acetyl-D-mannosamine kinase | N-Acetyl-D-mannosamine + ATP -> N-Acetyl-D-mannosamine 6-phosphate + ADP + H+ | cytosol | 2.7.1.60 | hprK [WP_010899718_1] | -
N-acetylmannosamine 6-phosphate epimerase | N-Acetyl-D-mannosamine 6-phosphate <-> N-Acetyl-D-glucosamine 6-phosphate | cytosol | 5.1.3.9 | - | -
N-acetylglucosamine-6-phosphate deacetylase | N-Acetyl-D-glucosamine 6-phosphate + H2O -> Acetate + D-Glucosamine 6-phosphate | cytosol | 3.5.1.25 | nagA [WP_053432148_1] | -
Glucosamine-6-phosphate deaminase | D-Glucosamine 6-phosphate + H2O -> D-Fructose 6-phosphate + Ammonium | cytosol | 3.5.99.6 | FED51_RS13530 [WP_053430846_1] or nagB [WP_053432147_1] | -
D-fructose 6-phosphate phosphatase | D-Fructose 6-phosphate + H2O -> D-Fructose + Phosphate | cytosol | - | FED51_RS06435 [WP_053431642_1] | -
Hexokinase (D-fructose:ATP) | ATP + D-Fructose -> ADP + D-Fructose 6-phosphate + H+ | cytosol | 2.7.1.4 | WP_053431985.1 | -
Mannitol-1-phosphate 5-dehydrogenase | D-Mannitol 1-phosphate + NAD+ <-> D-Fructose 6-phosphate + H+ + NADH | cytosol | 1.1.1.17 | FED51_RS19670 [WP_053431905_1] | -
Mannose-6-phosphate isomerase | D-Mannose 6-phosphate <-> D-Fructose 6-phosphate | cytosol | 5.3.1.8 | manA [WP_053430051_1] or FED51_RS07780 [WP_053431495_1] | -
Sorbitol-6-phosphate dehydrogenase | NAD+ + D-Sorbitol 6-phosphate <-> D-Fructose 6-phosphate + H+ + NADH | cytosol | 1.1.1.140 | FED51_RS08420 [WP_053431421_1] | -
Xylose isomerase | D-Glucose <-> D-Fructose | cytosol | 5.3.1.5 | xylA [WP_053430729_1] | -
L-fucose isomerase | D Arabinose <-> D-Ribulose | cytosol | 5.3.1.3 | mutS [WP_010898523_1] | -
L-arabinose isomerase | L-Arabinose <-> L-Ribulose | cytosol | 5.3.1.4 | araA [WP_053431245_1] | -
L-ribulokinase (L-ribulose) | ATP + L-Ribulose -> ADP + H+ + L-Ribulose 5-phosphate | cytosol | 2.7.1.16 | FED51_RS09920 [WP_053431246_1] | -
L-ribulose-phosphate 4-epimerase | L-Ribulose 5-phosphate <-> D-Xylulose 5-phosphate | cytosol | 5.1.3.4 | araD [WP_053431247_1] | -
Arginine deiminase | L-Arginine + H2O -> L-Citrulline + Ammonium | cytosol | 3.5.3.6 | FED51_RS09520 [WP_010897940_1] | -
6-phospho-beta-glucosidase | H2O + 6pgg c -> D-Glucose 6-phosphate + D-Glucose | cytosol | - | FED51_RS01130 [WP_053432048_1] | -
3,5-cyclic-nucleotide phosphodiesterase | H2O + Cyclic diguanosine monophosphate -> H+ + 5-Phosphoguanylyl(3->5)guanosine | cytosol | - | FED51_RS10290 [WP_010898103_1] or FED51_RS14995 [WP_010899094_1] or FED51_RS15095 [WP_010899116_1] or FED51_RS19390 [WP_053430142_1] or FED51_RS11620 [WP_053431028_1] | -
Cytidine hydrolase | Cytidine + H2O -> Cytosine + D-Ribose | cytosol | 3.2.2.8 | FED51_RS02355 [WP_053432146_1] | -
Ribokinase | ATP + D-Ribose -> ADP + H+ + Alpha-D-Ribose 5-phosphate | cytosol | 2.7.1.15 | rbsK [WP_053430179_1] | -
Phosphopentomutase | Alpha-D-Ribose 1-phosphate <-> Alpha-D-Ribose 5-phosphate | cytosol | 5.4.2, 5.4.2.2, 5.4.2.7 | FED51_RS03325 [WP_010896769_1] or deoB [WP_010897695_1] | -
Ribose 5-phosphate phosphatase | H2O + Alpha-D-Ribose 5-phosphate -> Phosphate + D-Ribose | cytosol | - | FED51_RS06435 [WP_053431642_1] | -
Deoxyribokinase | ATP + Deoxyribose -> 2-Deoxy-D-ribose 5-phosphate + ADP + H+ | cytosol | 2.7.1.15 | rbsK [WP_053430179_1] | -
Deoxyribose-phosphate aldolase | 2-Deoxy-D-ribose 5-phosphate -> Acetaldehyde + Glyceraldehyde 3-phosphate | cytosol | 4.1.2.4 | deoC [WP_053431526_1] | -
Aldehyde dehydrogenase (acetaldehyde, NAD) | Acetaldehyde + H2O + NAD+ -> Acetate + 2 H+ + NADH | cytosol | 1.2.1.5 | FED51_RS11475 [WP_010898393_1] or WP_053431792.1 or FED51_RS03065 [WP_053432291_1] or adh [WP_053432437_1] or FED51_RS04575 [WP_053432560_1] | -
Aldehyde dehydrogenase (acetaldehyde, NADP) | Acetaldehyde + H2O + NADP+ -> Acetate + 2 H+ + NADPH | cytosol | 1.2.1.5 | adh [WP_053432437_1] | -
Tagatose-bisphosphate aldolase | D-Tagatose 1,6-biphosphate <-> Dihydroxyacetone phosphate + Glyceraldehyde 3-phosphate | cytosol | 4.1.2.40 | - | -
Alkaline phosphatase | Dihydroxyacetone phosphate + H2O -> Dihydroxyacetone + Phosphate | cytosol | 3.1.3.2 | FED51_RS04620 [WP_053432566_1] | -
Rhamnulose-1-phosphate aldolase | L-Rhamnulose 1-phosphate <-> Dihydroxyacetone phosphate + L-Lactaldehyde | cytosol | 4.1.2.19 | - | -
Lactaldehyde dehydrogenase | H2O + L-Lactaldehyde + NAD+ -> 2 H+ + L-Lactate + NADH | cytosol | 1.2.1.22 | WP_053431792.1 or FED51_RS03065 [WP_053432291_1] or adh [WP_053432437_1] | -
Lacaldehyde reductase (S-propane-1,2-diol forming) | H+ + L-Lactaldehyde + NADH <-> (S)-Propane-1,2-diol + NAD+ | cytosol | 1.1.1.77 | FED51_RS04575 [WP_053432560_1] | -
Phosphopentomutase 2 (deoxyribose) | 2-Deoxy-D-ribose 1-phosphate <-> 2-Deoxy-D-ribose 5-phosphate | cytosol | 5.4.2.7 | deoB [WP_010897695_1] | -
Beta-fructofuranosidase | H2O + Sucrose 6-phosphate -> D-Fructose + D-Glucose 6-phosphate | cytosol | 3.2.1.26 | FED51_RS08625 [WP_053431401_1] or FED51_RS09845 [WP_083445540_1] | -
Fructose-1-phosphate kinase | ATP + D-Fructose 1-phosphate -> ADP + D-Fructose 1,6-bisphosphate + H+ | cytosol | 2.7.1.56 | pfkB [WP_053432540_1] | -
A-galactosidase (melibiose) | H2O + Melibiose -> D-Galactose + D-Glucose | cytosol | 3.2.1.22 | FED51_RS14890 [WP_053430645_1] or melA [WP_053431052_1] or FED51_RS11410 [WP_053431054_1] or FED51_RS03905 [WP_053432462_1] | -
Galactokinase | ATP + D-Galactose <-> ADP + Alpha-D-Galactose 1-phosphate + H+ | cytosol | 2.7.1.6 | WP_053432014.1 | -
UDPglucose--hexose-1-phosphate uridylyltransferase | Alpha-D-Galactose 1-phosphate + UDPglucose <-> D-Glucose 1-phosphate + UDPgalactose | cytosol | 2.7.7.12 | - | -
UDPglucose 4-epimerase | UDPglucose <-> UDPgalactose | cytosol | 5.1.3.2 | FED51_RS18990 [WP_053430191_1] or FED51_RS18565 [WP_053430255_1] or FED51_RS17255 [WP_053430387_1] or galE [WP_053431667_1] | -
Galactitol-1-phosphate dehydrogenase | Galactitol 1-phosphate + NAD+ <-> H+ + NADH + D-Tagatose 6-phosphate | cytosol | 1.1.1.251, 1.1.1. | FED51_RS02435 [WP_053432159_1] | -
Phosphofructokinase | ATP + D-Tagatose 6-phosphate -> ADP + H+ + D-Tagatose 1,6-biphosphate | cytosol | 2.7.1.56 | pfkA [WP_010899307_1] | -
Glucuronate isomerase (D-glucuronate) | D-Glucuronate <-> D-Fructuronate | cytosol | 5.3.1.12 | uxaC [WP_053432463_1] | -
Mannonate oxidoreductase | D-Mannonate + NAD+ <-> D-Fructuronate + H+ + NADH | cytosol | 1.1.1.57 | - | -
Glucuronate isomerase (D-galacturonate) | D-Galacturonate <-> D-Tagaturonate | cytosol | 5.3.1.12 | uxaC [WP_053432463_1] | -
Tagaturonate reductase | D-Altronate + NAD+ <-> H+ + NADH + D-Tagaturonate | cytosol | 1.1.1.58 | FED51_RS02770 [WP_053432206_1] | -
Hydroxypyruvate reductase (NADH) | H+ + Hydroxypyruvate + NADH -> (R)-Glycerate + NAD+ | cytosol | 1.1.1.81 | FED51_RS16815 [WP_053431925_1] | -
Tartronate semialdehyde reductase | 2-Hydroxy-3-oxopropanoate + H+ + NADH <-> (R)-Glycerate + NAD+ | cytosol | 1.1.1.60 | FED51_RS13330 [WP_010898785_1] | -
Hydroxypyruvate reductase (NADPH) | H+ + Hydroxypyruvate + NADPH -> (R)-Glycerate + NADP+ | cytosol | 1.1.1.81 | FED51_RS16815 [WP_053431925_1] | -
L-idonate 5-dehydrogenase | 5-Dehydro-D-gluconate + H+ + NADH <-> L-Idonate + NAD+ | cytosol | 1.1.1.366 | WP_053431185.1 | -
L-indonate 5-dehydrogenase (NADP) | 5-Dehydro-D-gluconate + H+ + NADPH -> L-Idonate + NADP+ | cytosol | 1.1.1.264 | WP_053431185.1 | -
Ketoinositol reductase | Myo-Inositol + NADP+ <-> H+ + NADPH + 2-Inosose | cytosol | - | iolG [WP_053431056_1] or FED51_RS02745 [WP_053432201_1] | -
B-galactosidase | H2O + Lactose -> D-Galactose + D-Glucose | cytosol | 3.2.1.23 | WP_053430817.1 or FED51_RS10520 [WP_053431163_1] | -
Malate decarboxylating oxidoreductase (decarboxylating) | D-Malate + NAD+ -> CO2 + NADH + Pyruvate | cytosol | 1.1.1.83 | FED51_RS06030 [WP_053431689_1] | -
Methylisocitrate lyase | Methylisocitrate <-> Pyruvate + Succinate | cytosol | 4.1.3.30 | prpB [WP_053430052_1] | -
3-oxoacid CoA-transferase (Succinyl-CoA: 3-methylbutanoate) | Succinyl-CoA + 3-Methylbutanoic acid <-> Succinate + Isovaleryl-CoA | cytosol | - | - | -
4-methyl-2-oxopentaoate dehydrogenase (ferredoxin) | 4-Methyl-2-oxopentanoate + CoA + Ferredoxin (oxidized form 4:2) <-> CO2 + H+ + Isovaleryl-CoA + Ferredoxin (reduced form 4:2) | cytosol | - | - | -
Maltodextrin glucosidase (maltoheptaose) | H2O + Maltoheptaose -> D-Glucose + Maltohexaose | cytosol | 3.2.1.20 | FED51_RS14890 [WP_053430645_1] or FED51_RS14770 [WP_053430657_1] or FED51_RS03905 [WP_053432462_1] | -
Maltodextrin glucosidase (maltohexaose) | H2O + Maltohexaose -> D-Glucose + Maltopentaose | cytosol | 3.2.1.20 | FED51_RS14890 [WP_053430645_1] or FED51_RS14770 [WP_053430657_1] or FED51_RS03905 [WP_053432462_1] | -
Maltodextrin glucosidase (maltopentaose) | H2O + Maltopentaose -> D-Glucose + Maltotetraose | cytosol | 3.2.1.74 | FED51_RS14890 [WP_053430645_1] or FED51_RS14770 [WP_053430657_1] or FED51_RS03905 [WP_053432462_1] | -
Maltodextrin glucosidase (maltotetraose) | H2O + Maltotetraose -> D-Glucose + Maltotriose | cytosol | - | FED51_RS14890 [WP_053430645_1] or FED51_RS14770 [WP_053430657_1] or FED51_RS03905 [WP_053432462_1] | -
Maltodextrin glucosidase (maltotriose) | H2O + Maltotriose -> D-Glucose + Maltose | cytosol | 3.2.1.20 | FED51_RS14890 [WP_053430645_1] or FED51_RS14770 [WP_053430657_1] or FED51_RS03905 [WP_053432462_1] | -
Methylmalonyl-CoA mutase | Succinyl-CoA -> (S)-Methylmalonyl-CoA | cytosol | - | WP_083445480.1 | -
Methylmalonyl-CoA decarboxylase | H+ + (S)-Methylmalonyl-CoA -> CO2 + Propanoyl-CoA | cytosol | 4.1.1.9 | - | -
Methylmalonyl-CoA epimerase | (R)-Methylmalonyl-CoA <-> (S)-Methylmalonyl-CoA | cytosol | 5.1.99.1 | mce [WP_010897633_1] | -
Methylmalonyl-CoA mutase | Succinyl-CoA -> (R)-Methylmalonyl-CoA | cytosol | 5.4.99.2 | WP_083445480.1 or (FED51_RS15030 [WP_053430625_1] and WP_083445480.1) | -
D-mannonate hydrolyase | D-Mannonate -> 2-Dehydro-3-deoxy-D-gluconate + H2O | cytosol | 4.2.1.8 | WP_053431694.1 | -
Phenylacetate-CoA ligase | ATP + CoA + Phenylacetic acid -> AMP + Phenylacetyl-CoA + Diphosphate | cytosol | 6.2.1.30 | paaK [WP_053432051_1] | -
Phosphoglycolate phosphatase | 2-Phosphoglycolate + H2O -> Glycolate + Phosphate | cytosol | 3.1.3.18 | ppaX [WP_010899715_1] | -
Glycolate oxidase | Glycolate + Ubiquinone-8 -> Glyoxylate + Ubiquinol-8 | cytosol | - | FED51_RS11030 [WP_053431094_1] and FED51_RS11025 [WP_053431095_1] and FED51_RS11020 [WP_053431096_1] | -
Glycolate oxidase | Glycolate + Menaquinone 8 -> Glyoxylate + Menaquinol 8 | cytosol | - | FED51_RS11030 [WP_053431094_1] and FED51_RS11025 [WP_053431095_1] and FED51_RS11020 [WP_053431096_1] | -
Glycolate oxidase | 2-Demethylmenaquinone 8 + Glycolate -> 2-Demethylmenaquinol 8 + Glyoxylate | cytosol | - | FED51_RS11030 [WP_053431094_1] and FED51_RS11025 [WP_053431095_1] and FED51_RS11020 [WP_053431096_1] | -
Phosphomannomutase | D-Mannose 1-phosphate <-> D-Mannose 6-phosphate | cytosol | 5.4.2.8 | FED51_RS07780 [WP_053431495_1] or FED51_RS06210 [WP_053431668_1] | -
Mannose 6-phosphate phosphatase | H2O + D-Mannose 6-phosphate -> D-Mannose + Phosphate | cytosol | - | FED51_RS17480 [WP_053430352_1] or FED51_RS06435 [WP_053431642_1] | -
Hexokinase (D-mannose:ATP) | ATP + D-Mannose -> ADP + H+ + D-Mannose 6-phosphate | cytosol | 2.7.1.7 | - | -
L-rhamnose isomerase | L-Rhamnose <-> L-Rhamnulose | cytosol | 5.3.1.14 | rhaA [WP_053431419_1] | -
Rhamnulokinase | ATP + L-Rhamnulose -> ADP + H+ + L-Rhamnulose 1-phosphate | cytosol | 2.7.1.5 | rhaB [WP_053431420_1] | -
Sucrose hydrolyzing enzyme | H2O + Sucrose -> D-Fructose + D-Glucose | cytosol | 3.2.1.48 | FED51_RS14770 [WP_053430657_1] or FED51_RS08625 [WP_053431401_1] | -
Trehalose-6-phosphate hydrolase | H2O + Alpha,alpha'-Trehalose 6-phosphate -> D-Glucose 6-phosphate + D-Glucose | cytosol | 3.2.1.93 | treC [WP_053432564_1] | -
Alpha,alpha-trehalase | H2O + Trehalose -> 2 D-Glucose | cytosol | 3.2.1.28 | - | -
Uridine hydrolase | H2O + Uridine -> D-Ribose + Uracil | cytosol | 3.2.2.3 | FED51_RS02355 [WP_053432146_1] | -
Xylose isomerase | D-Xylose <-> D-Xylulose | cytosol | 5.3.1.5 | xylA [WP_053430729_1] | -
Xylulokinase | ATP + D-Xylulose -> ADP + H+ + D-Xylulose 5-phosphate | cytosol | 2.7.1.17 | xylB [WP_053430730_1] | -
L-xylulokinase | ATP + L-Xylulose -> ADP + H+ + L-Xylulose 5-phosphate | cytosol | 2.7.1.53 | - | -
L-xylulose 5-phosphate 3-epimerase | L-Xylulose 5-phosphate -> L-Ribulose 5-phosphate | cytosol | 5.1.3.22 | araD [WP_053431247_1] | -
Formyl-CoA Transferase | Formyl-CoA + Oxalate <-> Formate + Oxalyl-CoA | cytosol | 2.8.3.16 | FED51_RS02460 [WP_053432164_1] | -
Oxalyl-CoA decarboxylase | H+ + Oxalyl-CoA -> CO2 + Formyl-CoA | cytosol | 4.1.1.8 | - | -
Glycerol-3-phosphatase | Glycerol 3-phosphate + H2O -> Glycerol + Phosphate | cytosol | 3.1.3.21 | FED51_RS06435 [WP_053431642_1] | -
Glycerol kinase | ATP + Glycerol -> ADP + Glycerol 3-phosphate + H+ | cytosol | 2.7.1.30 | glpK [WP_053431675_1] | -